GDP-alpha-D-mannose biosynthesis in Rozella allomycis CSF55

Class: Nucleotide-sugar biosynthesis. Proteins placed by automatic annotation (unreviewed entries).

Sub-pathway: alpha-D-mannose 1-phosphate from D-fructose 6-phosphate
Step 1 of 2: mannose-6-phosphate isomerase (EC 5.3.1.8). Genes: O9G_003359 (A0A075AZJ3)
  D-mannose 6-phosphate = D-fructose 6-phosphate [RHEA:12356]
Step 2 of 2: phosphomannomutase (EC 5.4.2.8). Genes: O9G_000713 (A0A075AYF8)
  alpha-D-mannose 1-phosphate = D-mannose 6-phosphate [RHEA:11140]

Sub-pathway: GDP-alpha-D-mannose from alpha-D-mannose 1-phosphate (GTP route)
Step 1 of 1: mannose-1-phosphate guanylyltransferase (EC 2.7.7.13). Genes: O9G_001080 (A0A075AN16)
  alpha-D-mannose 1-phosphate + GTP + H(+) = GDP-alpha-D-mannose + diphosphate [RHEA:15229]
